# Chromatin organisation > post-translational histone modification > histone lysine methylation > class-I histone methyltransferase activities > PRC2 histone methylation complex > associated protein factors > PRC2-recruiting factor (TRB)

Organism: Tripterygium wilfordii
Source: MapMan bin assignment (PLAZA 5.0)

Genes assigned to this bin (3):
- TWI14G1140
- TWI59G0349
- TWI74G1583

Identifier: 12.3.3.2.1.2.1
Parent bin: Chromatin organisation > post-translational histone modification > histone lysine methylation > class-I histone methyltransferase activities > PRC2 histone methylation complex > associated protein factors
